External stimuli response > pathogen > pattern-triggered immunity (PTI) network
Beta vulgaris subsp. vulgaris, MapMan bin assignment (MapMan store resource 534)

Identifier: 26.9.1
Parent bin: External stimuli response > pathogen
Child terms with annotated genes: External stimuli response > pathogen > pattern-triggered immunity (PTI) network > bacterial elicitor response (9); External stimuli response > pathogen > pattern-triggered immunity (PTI) network > fungal elicitor response (9); External stimuli response > pathogen > pattern-triggered immunity (PTI) network > nematode elicitor response (1)

External stimuli response > pathogen > pattern-triggered immunity (PTI) network > bacterial elicitor response (9):
bv_002600_mhch, bv1_021970_yuak, bv5_111200_catn, bv1_021420_nhrm, bv1_021950_mggg, bv7_173800_yxri, bv9_212860_gqnp, bv7_162090_dort, bv1_022890_iikq

External stimuli response > pathogen > pattern-triggered immunity (PTI) network > fungal elicitor response (9):
bv2_034370_zaaa, bv2_045990_dtgq, bv5_108610_jmxs, bv5_108620_fzej, bv6_150170_oqyr, bv7_157730_wzhn, bv7_166430_zjey, bv9_212820_ihpx, bv_003800_jpdz

External stimuli response > pathogen > pattern-triggered immunity (PTI) network > nematode elicitor response (1):
bv5_114100_nsqa
